Glycerophospholipid metabolism in Rariglobus hedericola

Class: Membrane lipid metabolism. Proteins placed by automatic annotation (unreviewed entries).

Member: glycerol-3-phosphate dehydrogenase [NAD(P)(+)] (EC 1.1.1.94); glycerol-3-phosphate dehydrogenase (NAD(+)) (EC 1.1.1.8). Genes: gpsA (FPL22_11920, A0A556QJN2)
  sn-glycerol 3-phosphate + NAD(+) = dihydroxyacetone phosphate + NADH + H(+) [RHEA:11092]
  sn-glycerol 3-phosphate + NADP(+) = dihydroxyacetone phosphate + NADPH + H(+) [RHEA:11096]
